L-valine biosynthesis in Micavibrio aeruginosavorus ARL-13

Class: Amino-acid biosynthesis. Proteins placed by automatic annotation (unreviewed entries).

Sub-pathway: L-valine from pyruvate
Step 4 of 4: branched-chain-amino-acid transaminase (EC 2.6.1.42). Genes: ilvE (MICA_943, G2KSJ1)
  L-valine + 2-oxoglutarate = 3-methyl-2-oxobutanoate + L-glutamate [RHEA:24813]
  L-leucine + 2-oxoglutarate = 4-methyl-2-oxopentanoate + L-glutamate [RHEA:18321]
  L-isoleucine + 2-oxoglutarate = (S)-3-methyl-2-oxopentanoate + L-glutamate [RHEA:24801]
